Citrate cycle (TCA cycle) - Hemiscyllium ocellatum (epaulette shark)
KEGG pathway hoc00020
Organism: Hemiscyllium ocellatum (epaulette shark) (Eukaryotes > Animals > other Vertebrates > Cartilaginous fishes)
Derived from the reference map by orthology, which does not show that the pathway is active here.
Class: Metabolism > Carbohydrate metabolism

[Citrate cycle, first carbon oxidation, oxaloacetate => 2-oxoglutarate (module M00010, complete in this genome)]
1) Oxaloacetate + Acetyl-CoA <=> Citrate. Citrate + CoA <=> Acetyl-CoA + H2O + Oxaloacetate (R00351, EC 2.3.3.1). Catalysed by citrate synthase: cs (132808970).
2) Citrate <=> Isocitrate. Citrate <=> cis-Aconitate + H2O (R01325, EC 4.2.1.3). Catalysed by aconitate hydratase: 132828789, aco2 (132831500). Then: Isocitrate <=> cis-Aconitate + H2O (R01900, EC 4.2.1.3). Catalysed by aconitate hydratase: 132828789, aco2. Alternatively: Citrate <=> Isocitrate (R01324, EC 4.2.1.3). Catalysed by aconitate hydratase: 132828789, aco2.
3) Isocitrate => 2-Oxoglutarate. Isocitrate + NADP+ <=> Oxalosuccinate + NADPH + H+ (R01899, EC 1.1.1.42). Catalysed by isocitrate dehydrogenase: idh1 (132817205), 132822837, idh2 (132834293). Then: Oxalosuccinate <=> 2-Oxoglutarate + CO2 (R00268, EC 1.1.1.42). Catalysed by isocitrate dehydrogenase: idh1, 132822837, idh2. Alternatively: Isocitrate + NADP+ <=> 2-Oxoglutarate + CO2 + NADPH + H+ (R00267, EC 1.1.1.42). Catalysed by isocitrate dehydrogenase: idh1, 132822837, idh2. Alternatively: Isocitrate + NAD+ <=> 2-Oxoglutarate + CO2 + NADH + H+ (R00709, EC 1.1.1.41). Catalysed by isocitrate dehydrogenase (NAD+): idh3b (132820230), idh3a (132834675).

[Pyruvate oxidation, pyruvate => acetyl-CoA (module M00307, complete in this genome)]
1) Pyruvate + Thiamin diphosphate => 2-(alpha-Hydroxyethyl)thiamine diphosphate. Pyruvate + Thiamin diphosphate <=> 2-(alpha-Hydroxyethyl)thiamine diphosphate + CO2 (R00014, EC 1.2.4.1). Catalysed by pyruvate dehydrogenase E1 component subunit alpha: 132820999; pyruvate dehydrogenase E1 component subunit beta: pdhb (132822351).
2) 2-(alpha-Hydroxyethyl)thiamine diphosphate + Enzyme N6-(lipoyl)lysine <=> [Dihydrolipoyllysine-residue acetyltransferase] S-acetyldihydrolipoyllysine + Thiamin diphosphate (R03270, EC 1.2.4.1). Catalysed by pyruvate dehydrogenase E1 component subunit alpha: 132820999; pyruvate dehydrogenase E1 component subunit beta: pdhb.
3) [Dihydrolipoyllysine-residue acetyltransferase] S-acetyldihydrolipoyllysine <=> Acetyl-CoA + Enzyme N6-(dihydrolipoyl)lysine. Acetyl-CoA + Enzyme N6-(dihydrolipoyl)lysine <=> CoA + [Dihydrolipoyllysine-residue acetyltransferase] S-acetyldihydrolipoyllysine (R02569, EC 2.3.1.12). Catalysed by pyruvate dehydrogenase E2 component (dihydrolipoyllysine-residue acetyltransferase): dlat (132829711).
  Alternative to steps 1-3: Pyruvate => Acetyl-CoA. Pyruvate + CoA + NAD+ <=> Acetyl-CoA + CO2 + NADH + H+ (R00209, EC 1.2.1.104). Catalysed by pyruvate dehydrogenase E1 component subunit alpha: 132820999; pyruvate dehydrogenase E1 component subunit beta: pdhb; dihydrolipoyl dehydrogenase: dldh (132826818); pyruvate dehydrogenase E2 component (dihydrolipoyllysine-residue acetyltransferase): dlat.
4) Enzyme N6-(dihydrolipoyl)lysine <=> Enzyme N6-(lipoyl)lysine. Enzyme N6-(dihydrolipoyl)lysine + NAD+ <=> Enzyme N6-(lipoyl)lysine + NADH + H+ (R07618, EC 1.8.1.4). Catalysed by dihydrolipoyl dehydrogenase: dldh.

[Citrate cycle (TCA cycle, Krebs cycle) (module M00009, partly present)]
1) Acetyl-CoA + Oxaloacetate <=> Citrate. Reaction R00351 (cs), as in step 1 of module M00010.
2) Citrate <=> Isocitrate. Reaction R01325 (132828789, aco2), as in step 2 of module M00010. Then: Reaction R01900 (132828789, aco2), as in step 2 of module M00010. Alternatively: Reaction R01324 (132828789, aco2), as in step 2 of module M00010.
3) Isocitrate => 2-Oxoglutarate. Reaction R01899 (idh1, 132822837, idh2), as in step 3 of module M00010. Then: Reaction R00268 (idh1, 132822837, idh2), as in step 3 of module M00010. Alternatively: Reaction R00267 (idh1, 132822837, idh2), as in step 3 of module M00010. Alternatively: Reaction R00709 (idh3b, idh3a), as in step 3 of module M00010.
4) 2-Oxoglutarate + Enzyme N6-(lipoyl)lysine => [Dihydrolipoyllysine-residue succinyltransferase] S-succinyldihydrolipoyllysine. 2-Oxoglutarate + Thiamin diphosphate <=> 3-Carboxy-1-hydroxypropyl-ThPP + CO2 (R00621, EC 1.2.4.2). Catalysed by 2-oxoglutarate dehydrogenase E1 component: ogdhl (132835096), 132836994. Then: 3-Carboxy-1-hydroxypropyl-ThPP + Enzyme N6-(lipoyl)lysine <=> [Dihydrolipoyllysine-residue succinyltransferase] S-succinyldihydrolipoyllysine + Thiamin diphosphate (R03316, EC 1.2.4.2). Catalysed by 2-oxoglutarate dehydrogenase E1 component: ogdhl, 132836994. Alternatively: 2-Oxoglutarate + Enzyme N6-(lipoyl)lysine <=> [Dihydrolipoyllysine-residue succinyltransferase] S-succinyldihydrolipoyllysine + CO2 (R01700, EC 1.2.4.2). Catalysed by 2-oxoglutarate dehydrogenase E1 component: ogdhl, 132836994.
5) [Dihydrolipoyllysine-residue succinyltransferase] S-succinyldihydrolipoyllysine <=> Succinyl-CoA + Enzyme N6-(dihydrolipoyl)lysine. Succinyl-CoA + Enzyme N6-(dihydrolipoyl)lysine <=> CoA + [Dihydrolipoyllysine-residue succinyltransferase] S-succinyldihydrolipoyllysine (R02570, EC 2.3.1.61). Catalysed by 2-oxoglutarate dehydrogenase E2 component (dihydrolipoamide succinyltransferase): dlst (132818400).
6) Enzyme N6-(dihydrolipoyl)lysine <=> Enzyme N6-(lipoyl)lysine. Reaction R07618 (dldh), as in step 4 of module M00307.
7) Succinyl-CoA <=> Succinate. GTP + Succinate + CoA <=> GDP + Orthophosphate + Succinyl-CoA (R00432, EC 6.2.1.4). Catalysed by succinyl-CoA synthetase alpha subunit: suclg1 (132817825); succinyl-CoA synthetase beta subunit: 132820214, 132820682, suclg2 (132822369). Alternatively: ITP + Succinate + CoA <=> IDP + Orthophosphate + Succinyl-CoA (R00727, EC 6.2.1.4). Catalysed by succinyl-CoA synthetase alpha subunit: suclg1; succinyl-CoA synthetase beta subunit: 132820214, 132820682, suclg2.
8) Succinate <=> Fumarate. Quinone + Succinate <=> Hydroquinone + Fumarate (R02164, EC 1.3.5.1). Catalysed by succinate dehydrogenase (ubiquinone) flavoprotein subunit: sdha (132811789); succinate dehydrogenase (ubiquinone) iron-sulfur subunit: sdhb (132833781); succinate dehydrogenase (ubiquinone) membrane anchor subunit: sdhdb (132829578).
9) Fumarate <=> (S)-Malate. (S)-Malate <=> Fumarate + H2O (R01082, EC 4.2.1.2). Catalysed by fumarate hydratase, class II: fh (132819693).
10) (S)-Malate <=> Oxaloacetate. (S)-Malate + NAD+ <=> Oxaloacetate + NADH + H+ (R00342, EC 1.1.1.37). Catalysed by malate dehydrogenase: 132819550, 132836145; malate dehydrogenase: mdh2 (132830293).

[Further reactions]
  Acetyl-CoA + Oxaloacetate <=> Citrate. ATP + Citrate + CoA <=> ADP + Orthophosphate + Acetyl-CoA + Oxaloacetate (R00352, EC 2.3.3.8). Catalysed by ATP citrate (pro-S)-lyase: aclya (132830981).
  Oxaloacetate => Phosphoenolpyruvate. GTP + Oxaloacetate <=> GDP + Phosphoenolpyruvate + CO2 (R00431, EC 4.1.1.32). Catalysed by phosphoenolpyruvate carboxykinase (GTP): 132813206, 132822679, 132822680.
  Oxaloacetate => Phosphoenolpyruvate. ITP + Oxaloacetate <=> IDP + Phosphoenolpyruvate + CO2 (R00726, EC 4.1.1.32). Catalysed by phosphoenolpyruvate carboxykinase (GTP): 132813206, 132822679, 132822680.
  Pyruvate => Oxaloacetate. ATP + Pyruvate + HCO3- <=> ADP + Orthophosphate + Oxaloacetate (R00344, EC 6.4.1.1). Catalysed by pyruvate carboxylase: 132836369.

[Modules complete in this genome]
  Citrate cycle, first carbon oxidation, oxaloacetate => 2-oxoglutarate (M00010)
  Pyruvate oxidation, pyruvate => acetyl-CoA (M00307)
